Organism: Dicaeum eximium. Proteins placed by automatic annotation (unreviewed entries).

Member: trimethyllysine dioxygenase (EC 1.14.11.8). Genes: Tmlhe (DICEXI_R07280, A0A7K9JZV0)
  N(6),N(6),N(6)-trimethyl-L-lysine + 2-oxoglutarate + O2 = (3S)-3-hydroxy-N(6),N(6),N(6)-trimethyl-L-lysine + succinate + CO2 [RHEA:14181]
Member: gamma-butyrobetaine dioxygenase (EC 1.14.11.1). Genes: Bbox1 (DICEXI_R14613, A0A7K9JSF8)
  4-(trimethylamino)butanoate + 2-oxoglutarate + O2 = carnitine + succinate + CO2 [RHEA:24028]

Pathway: carnitine biosynthesis (amine and polyamine biosynthesis) in Dicaeum eximium.
